Gut microbiome atlas model msp_0984: Vitamin B6 metabolism
Organism: unclassified Sutterellaceae (metagenomic species pangenome msp_0984)
4 reactions.
The model file names no subsystems; reactions are grouped by the subsystem or pathway that their identifiers have in BiGG, VMH, KEGG or MetaCyc, so a group may be only a fragment of its pathway.

reaction | equation | compartment | EC | gene rule | PMID
ATP:pyridoxal 5'-phosphotransferase | ATP + Pyridoxal -> ADP + Pyridoxal phosphate | cytosol | 2.7.1.35 | - | -
ATP:pyridoxal 5'-phosphotransferase | ATP + Pyridoxol -> ADP + Pyridoxine phosphate | cytosol | 2.7.1.35 | - | -
ATP:pyridoxal 5'-phosphotransferase | ATP + PM -> ADP + Pyridoxamine phosphate | cytosol | 2.7.1.35 | - | -
O-Phospho-4-hydroxy-L-threonine phospho-lyase (adding water) | H2O + 4-(Phosphonooxy)-threonine -> Phosphate + H+ + 4-Hydroxy-L-threonine | cytosol | 4.2.3.1 | - | -